Pathway: Terpenoid backbone biosynthesis - Persicobacter psychrovividus
KEGG pathway ppsv00900
Organism: Persicobacter psychrovividus (Prokaryotes > Bacteria > Bacteroidota > Persicobacter)
Derived from the reference map by orthology, which does not show that the pathway is active here.
Class: Metabolism > Metabolism of terpenoids and polyketides

[C5 isoprenoid biosynthesis, non-mevalonate pathway (module M00096, partly present)]
1. D-Glyceraldehyde 3-phosphate + Pyruvate <=> 1-Deoxy-D-xylulose 5-phosphate. Pyruvate + D-Glyceraldehyde 3-phosphate <=> 1-Deoxy-D-xylulose 5-phosphate + CO2 (R05636, EC 2.2.1.7). Catalysed by 1-deoxy-D-xylulose-5-phosphate synthase: dxs (PEPS_16740).
2. 1-Deoxy-D-xylulose 5-phosphate => 2-C-Methyl-D-erythritol 4-phosphate. 2-C-Methyl-D-erythritol 4-phosphate + NADP+ <=> 1-Deoxy-D-xylulose 5-phosphate + NADPH + H+ (R05688, EC 1.1.1.267). Catalysed by 1-deoxy-D-xylulose-5-phosphate reductoisomerase: dxr (PEPS_22400).
3. 2-C-Methyl-D-erythritol 4-phosphate => 4-(Cytidine 5'-diphospho)-2-C-methyl-D-erythritol. 2-C-Methyl-D-erythritol 4-phosphate + CTP <=> 4-(Cytidine 5'-diphospho)-2-C-methyl-D-erythritol + Diphosphate (R05633, EC 2.7.7.60). Catalysed by 2-C-methyl-D-erythritol 4-phosphate cytidylyltransferase: ispD (PEPS_22070).
4. 4-(Cytidine 5'-diphospho)-2-C-methyl-D-erythritol => 2-Phospho-4-(cytidine 5'-diphospho)-2-C-methyl-D-erythritol. 4-(Cytidine 5'-diphospho)-2-C-methyl-D-erythritol + ATP <=> 2-Phospho-4-(cytidine 5'-diphospho)-2-C-methyl-D-erythritol + ADP (R05634, EC 2.7.1.148). Catalysed by 4-diphosphocytidyl-2-C-methyl-D-erythritol kinase: ispE (PEPS_03890).
5. 2-Phospho-4-(cytidine 5'-diphospho)-2-C-methyl-D-erythritol => 2-C-Methyl-D-erythritol 2,4-cyclodiphosphate. 2-Phospho-4-(cytidine 5'-diphospho)-2-C-methyl-D-erythritol <=> 2-C-Methyl-D-erythritol 2,4-cyclodiphosphate + CMP (R05637, EC 4.6.1.12). Catalysed by 2-C-methyl-D-erythritol 2,4-cyclodiphosphate synthase: ispF (PEPS_02720).
6. 2-C-Methyl-D-erythritol 2,4-cyclodiphosphate => 1-Hydroxy-2-methyl-2-butenyl 4-diphosphate. 2-C-Methyl-D-erythritol 2,4-cyclodiphosphate + 2 Reduced ferredoxin <=> 1-Hydroxy-2-methyl-2-butenyl 4-diphosphate + H2O + 2 Oxidized ferredoxin (R08689, EC 1.17.7.1). Catalysed by (E)-4-hydroxy-3-methylbut-2-enyl-diphosphate synthase: ispG (PEPS_20640). Alternatively: 1-Hydroxy-2-methyl-2-butenyl 4-diphosphate + H2O + Oxidized flavodoxin <=> 2-C-Methyl-D-erythritol 2,4-cyclodiphosphate + Reduced flavodoxin (R10859, EC 1.17.7.3). Catalysed by (E)-4-hydroxy-3-methylbut-2-enyl-diphosphate synthase: ispG.
7. 1-Hydroxy-2-methyl-2-butenyl 4-diphosphate => Isopentenyl diphosphate. 1-Hydroxy-2-methyl-2-butenyl 4-diphosphate + 2 Reduced ferredoxin + 2 H+ <=> Isopentenyl diphosphate + 2 Oxidized ferredoxin + H2O (R05884, EC 1.17.7.4). Catalysed by 4-hydroxy-3-methylbut-2-en-1-yl diphosphate reductase: ispH_1 (PEPS_05010), ispH_2 (PEPS_24410).
8. Isopentenyl diphosphate <=> Dimethylallyl diphosphate. Reaction R01123. No gene is listed for this step.

[C10-C20 isoprenoid biosynthesis, bacteria (module M00364, partly present)]
1. Dimethylallyl diphosphate + Isopentenyl diphosphate => Geranyl diphosphate. Dimethylallyl diphosphate + Isopentenyl diphosphate <=> Diphosphate + Geranyl diphosphate (R01658, EC 2.5.1.1). Catalysed by geranylgeranyl diphosphate synthase, type II: PEPS_16080.
2. Geranyl diphosphate + Isopentenyl diphosphate => trans,trans-Farnesyl diphosphate. Geranyl diphosphate + Isopentenyl diphosphate <=> Diphosphate + trans,trans-Farnesyl diphosphate (R02003, EC 2.5.1.10). Catalysed by geranylgeranyl diphosphate synthase, type II: PEPS_16080.
3. trans,trans-Farnesyl diphosphate + Isopentenyl diphosphate => Geranylgeranyl diphosphate. trans,trans-Farnesyl diphosphate + Isopentenyl diphosphate <=> Diphosphate + Geranylgeranyl diphosphate (R02061, EC 2.5.1.29). Catalysed by geranylgeranyl diphosphate synthase, type II: PEPS_16080.

[Further reactions]
Acetyl-CoA <=> Acetoacetyl-CoA. 2 Acetyl-CoA <=> CoA + Acetoacetyl-CoA (R00238, EC 2.3.1.9). Catalysed by acetyl-CoA C-acetyltransferase: PEPS_08090.
1-Hydroxy-2-methyl-2-butenyl 4-diphosphate => Dimethylallyl diphosphate. Dimethylallyl diphosphate + 2 Oxidized ferredoxin + H2O <=> 1-Hydroxy-2-methyl-2-butenyl 4-diphosphate + 2 Reduced ferredoxin + 2 H+ (R08210, EC 1.17.7.4). Catalysed by 4-hydroxy-3-methylbut-2-en-1-yl diphosphate reductase: ispH_1, ispH_2.
trans,trans-Farnesyl diphosphate => di-trans,poly-cis-Undecaprenyl diphosphate. trans,trans-Farnesyl diphosphate + 8 Isopentenyl diphosphate <=> di-trans,poly-cis-Undecaprenyl diphosphate + 8 Diphosphate (R06447, EC 2.5.1.31). Catalysed by undecaprenyl diphosphate synthase: uppS (PEPS_03020).
trans,trans-Farnesyl diphosphate => all-trans-Octaprenyl diphosphate. trans,trans-Farnesyl diphosphate + 5 Isopentenyl diphosphate <=> all-trans-Octaprenyl diphosphate + 5 Diphosphate (R09248, EC 2.5.1.90). Catalysed by octaprenyl-diphosphate synthase: PEPS_17070.
S-Farnesyl protein => Protein C-terminal S-farnesyl-L-cysteine. S-Farnesyl protein + H2O <=> Protein C-terminal S-farnesyl-L-cysteine + Peptide (R09845, EC 3.4.24.84). Catalysed by STE24 endopeptidase: PEPS_16670.
